EMBL GEMs Azohydromonas australica DSM 1124: Transport, extracellular
Organism: Azohydromonas australica DSM 1124
28 reactions and 16 genes.
The model file names no subsystems; reactions are grouped by the subsystem or pathway that their identifiers have in BiGG, VMH, KEGG or MetaCyc, so a group may be only a fragment of its pathway.

- Acetaldehyde [extracellular space] <-> Acetaldehyde [cytosol]. Acetaldehyde reversible transport, spontaneous (no gene).
- L-Alanine [extracellular space] + H+ [extracellular space] <-> L-Alanine [cytosol] + H+ [cytosol]. L alanine reversible transport via proton symport, encoded by WP_051241605.1 or WP_051242049.1.
- L-Alanine [extracellular space] + Sodium [extracellular space] -> L-Alanine [cytosol] + Sodium [cytosol]. Alanine-Sodium symporter, encoded by WP_051242049.1.
- L-Aspartate [extracellular space] + 2 H+ [extracellular space] -> L-Aspartate [cytosol] + 2 H+ [cytosol]. Aspartate transport via proton symport (2 H), encoded by WP_028999586.1.
- Benzoate [extracellular space] <-> Benzoate [cytosol]. Benzoate transport (diffusion), spontaneous (no gene).
- 1,5-Diaminopentane [cytosol] + H+ [extracellular space] + L-Lysine [extracellular space] -> H+ [cytosol] + L-Lysine [cytosol] + 1,5-Diaminopentane [extracellular space]. Lysine/Cadaverine antiporter, no gene assigned.
- CO2 [extracellular space] <-> CO2 [cytosol]. CO2 transporter via diffusion, spontaneous (no gene).
- H+ [extracellular space] + D-Lactate [extracellular space] <-> H+ [cytosol] + D-Lactate [cytosol]. D lactate transport via proton symport, encoded by WP_028997377.1.
- Fumarate [extracellular space] + 2 H+ [extracellular space] -> Fumarate [cytosol] + 2 H+ [cytosol]. Fumarate transport via proton symport (2 H), encoded by WP_028999586.1.
- D-Glucose [extracellular space] + H+ [extracellular space] -> D-Glucose [cytosol] + H+ [cytosol]. D-glucose transport in via proton symport, encoded by WP_028998671.1.
- Glycolate [extracellular space] + H+ [extracellular space] <-> Glycolate [cytosol] + H+ [cytosol]. Glycolate transport via proton symport, reversible, encoded by WP_028997377.1.
- Glycine [extracellular space] + H+ [extracellular space] <-> Glycine [cytosol] + H+ [cytosol]. Glycine reversible transport via proton symport, encoded by WP_051242049.1.
- H2O [extracellular space] <-> H2O [cytosol]. H2O transport via diffusion, spontaneous (no gene).
- Hydrogen sulfide [extracellular space] <-> Hydrogen sulfide [cytosol]. H2St, spontaneous (no gene).
- H+ [extracellular space] + Potassium [extracellular space] -> H+ [cytosol] + Potassium [cytosol]. Potassium reversible transport  via proton symport, encoded by WP_029002145.1 or WP_051242204.1.
- H+ [extracellular space] + Lactose [extracellular space] <-> H+ [cytosol] + Lactose [cytosol]. Lactose transport via proton symport, no gene assigned.
- H+ [extracellular space] + L-Lactate [extracellular space] <-> H+ [cytosol] + L-Lactate [cytosol]. L lactate reversible transport via proton symport, encoded by WP_028997377.1.
- 2 H+ [extracellular space] + L-Malate [extracellular space] -> 2 H+ [cytosol] + L-Malate [cytosol]. Malate transport via proton symport (2 H), encoded by WP_028999586.1.
- Sodium [cytosol] + H+ [extracellular space] -> H+ [cytosol] + Sodium [extracellular space]. Sodium proton antiporter  HNA is 11, encoded by WP_028999739.1 or WP_029000034.1 or WP_029000995.1 or WP_043459827.1.
- Ammonium [extracellular space] <-> Ammonium [cytosol]. Ammonia reversible transport, spontaneous (no gene).
- Nitric oxide [extracellular space] <-> Nitric oxide [cytosol]. NO transport (diffusion), no gene assigned.
- O2 [extracellular space] <-> O2 [cytosol]. O2 transport  diffusion, spontaneous (no gene).
- H+ [extracellular space] + Phosphate [extracellular space] <-> H+ [cytosol] + Phosphate [cytosol]. Phosphate reversible transport via symport, encoded by WP_028999320.1.
- Sodium [extracellular space] + (R)-Pantothenate [extracellular space] <-> Sodium [cytosol] + (R)-Pantothenate [cytosol]. Pantothenate sodium symporter, encoded by WP_029002055.1.
- H+ [extracellular space] + L-Proline [extracellular space] <-> H+ [cytosol] + L-Proline [cytosol]. L proline reversible transport via proton symport, encoded by WP_028999724.1 or WP_029002055.1.
- Spermidine [cytosol] + H+ [extracellular space] -> H+ [cytosol] + Spermidine [extracellular space]. Spermidine transport out via proton antiport, encoded by WP_043460267.1.
- 2 H+ [extracellular space] + Succinate [extracellular space] -> 2 H+ [cytosol] + Succinate [cytosol]. Succinate transport via proton symport (2 H), encoded by WP_028999586.1.
- H+ [extracellular space] + Succinate [extracellular space] <-> H+ [cytosol] + Succinate [cytosol]. Succinate transport via proton symport, encoded by WP_051243044.1.